MapMan bin: Lipid metabolism > glycerolipid biosynthesis > triacylglycerol > acyl-CoA:diacylglycerol acyltransferase activities
Species: Lactuca sativa
Database: MapMan bin assignment (PLAZA 5.0)
Identifier: 5.2.3.1
Parent bin: Lipid metabolism > glycerolipid biosynthesis > triacylglycerol
Child terms with annotated genes: Lipid metabolism > glycerolipid biosynthesis > triacylglycerol > acyl-CoA:diacylglycerol acyltransferase activities > acyl-CoA:diacylglycerol acyltransferase (DGAT1) (1); Lipid metabolism > glycerolipid biosynthesis > triacylglycerol > acyl-CoA:diacylglycerol acyltransferase activities > acyl-CoA:diacylglycerol acyltransferase (DGAT2) (3); Lipid metabolism > glycerolipid biosynthesis > triacylglycerol > acyl-CoA:diacylglycerol acyltransferase activities > cytosolic acyl-CoA:diacylglycerol acyltransferase (DGAT3) (1)

Lipid metabolism > glycerolipid biosynthesis > triacylglycerol > acyl-CoA:diacylglycerol acyltransferase activities > acyl-CoA:diacylglycerol acyltransferase (DGAT1) (1):
- Lsat_1_v5_gn_5_143061

Lipid metabolism > glycerolipid biosynthesis > triacylglycerol > acyl-CoA:diacylglycerol acyltransferase activities > acyl-CoA:diacylglycerol acyltransferase (DGAT2) (3):
Lsat_1_v5_gn_2_72940, Lsat_1_v5_gn_8_113821, Lsat_1_v5_gn_8_113880

Lipid metabolism > glycerolipid biosynthesis > triacylglycerol > acyl-CoA:diacylglycerol acyltransferase activities > cytosolic acyl-CoA:diacylglycerol acyltransferase (DGAT3) (1):
Lsat_1_v5_gn_6_118320
